Organism: Pyramidobacter porci. Proteins placed by automatic annotation (unreviewed entries).

Member: glycerol-3-phosphate dehydrogenase [NAD(P)(+)] (EC 1.1.1.94); glycerol-3-phosphate dehydrogenase (NAD(+)) (EC 1.1.1.8). Genes: gpsA (FYJ74_00395, A0A6L5YAL0)
  sn-glycerol 3-phosphate + NAD(+) = dihydroxyacetone phosphate + NADH + H(+) [RHEA:11092]
  sn-glycerol 3-phosphate + NADP(+) = dihydroxyacetone phosphate + NADPH + H(+) [RHEA:11096]

Pathway: glycerophospholipid metabolism (membrane lipid metabolism) in Pyramidobacter porci.
